Chorismate biosynthesis in Debaryomyces fabryi

Class: Metabolic intermediate biosynthesis. Proteins placed by automatic annotation (unreviewed entries).

Sub-pathway: chorismate from D-erythrose 4-phosphate and phosphoenolpyruvate
Step 6 of 7: 3-phosphoshikimate 1-carboxyvinyltransferase (EC 2.5.1.19); 3-dehydroquinate synthase (EC 4.2.3.4); 3-dehydroquinate dehydratase (EC 4.2.1.10); shikimate dehydrogenase (NADP(+)) (EC 1.1.1.25); shikimate kinase (EC 2.7.1.71). Genes: AC631_04885 (A0A0V1PSW0)
  3-phosphoshikimate + phosphoenolpyruvate = 5-O-(1-carboxyvinyl)-3-phosphoshikimate + phosphate [RHEA:21256]
  7-phospho-2-dehydro-3-deoxy-D-arabino-heptonate = 3-dehydroquinate + phosphate [RHEA:21968]
  3-dehydroquinate = 3-dehydroshikimate + H2O [RHEA:21096]
  shikimate + NADP(+) = 3-dehydroshikimate + NADPH + H(+) [RHEA:17737]
  shikimate + ATP = 3-phosphoshikimate + ADP + H(+) [RHEA:13121]
Step 7 of 7: chorismate synthase (EC 4.2.3.5). Genes: AC631_01458 (A0A0V1Q2S3)
  5-O-(1-carboxyvinyl)-3-phosphoshikimate = chorismate + phosphate [RHEA:21020]
